One subsystem of phaeogem Schizocladia ischiensis, a genome-scale metabolic model of Schizocladia ischiensis: 4 reactions and 26 genes.

1. alpha-D-Glucose 1-phosphate 1,6-phosphomutase
   α-D-glucopyranose 1-phosphate <-> D-glucopyranose 6-phosphate  (cytosol)
   Genes: (S_ischiensis_contig29_8877_1) or (S_ischiensis_contig2_5822_1) or (S_ischiensis_contig31_10011_1) or (S_ischiensis_contig31_10062_1) or (S_ischiensis_contig8_19716_1 and S_ischiensis_contig8_19717_1 and S_ischiensis_contig8_19718_1) or (S_ischiensis_contig8_19716_1) or (S_ischiensis_contig29_8878_1) or (S_ischiensis_contig8_19717_1) or (S_ischiensis_contig64_17280_1) or (S_ischiensis_contig8_19718_1)

2. RXN-761
   ADP-α-D-glucose + D-glucopyranose 6-phosphate -> α,α-trehalose 6-phosphate + ADP + H+  (cytosol)
   Genes: (S_ischiensis_contig35_10839_1) or (S_ischiensis_contig31_9877_1) or (S_ischiensis_contig6_16758_1) or (S_ischiensis_contig18_4659_1 and S_ischiensis_contig18_4658_1) or (S_ischiensis_contig31_9877_1 and S_ischiensis_contig35_10839_1 and S_ischiensis_contig35_10837_1) or (S_ischiensis_contig35_10837_1) or (S_ischiensis_contig1_79_1)

3. Trehalose-6-phosphate phosphohydrolase
   α,α-trehalose 6-phosphate + H2O -> phosphate + α,α-trehalose  (cytosol)
   Genes: (S_ischiensis_contig3_9234_1) or (S_ischiensis_contig8_19644_1) or (S_ischiensis_contig15_3904_1) or (S_ischiensis_contig41_12495_1) or (S_ischiensis_contig31_9877_1) or (S_ischiensis_contig35_10839_1) or (S_ischiensis_contig95_21057_1) or (S_ischiensis_contig95_21058_1) or (S_ischiensis_contig6_16758_1) or (S_ischiensis_contig18_4659_1) or (S_ischiensis_contig18_4658_1) or (S_ischiensis_contig95_21056_1) or (S_ischiensis_contig18_4659_1 and S_ischiensis_contig18_4658_1) or (S_ischiensis_contig31_9877_1 and S_ischiensis_contig35_10839_1 and S_ischiensis_contig35_10837_1) or (S_ischiensis_contig3_9239_1) or (S_ischiensis_contig35_10837_1) or (S_ischiensis_contig3_9237_1)

4. RXN-18777
   a (1→4)-α-D-glucan -> a GlgE-glycogen  (cytosol)
   Genes: S_ischiensis_contig26_8161_1

Genes: S_ischiensis_contig29_8877_1, S_ischiensis_contig2_5822_1, S_ischiensis_contig31_10011_1, S_ischiensis_contig31_10062_1, S_ischiensis_contig8_19716_1, S_ischiensis_contig8_19717_1, S_ischiensis_contig8_19718_1, S_ischiensis_contig29_8878_1, S_ischiensis_contig64_17280_1, S_ischiensis_contig26_8161_1, S_ischiensis_contig35_10839_1, S_ischiensis_contig31_9877_1, S_ischiensis_contig6_16758_1, S_ischiensis_contig18_4659_1, S_ischiensis_contig18_4658_1, S_ischiensis_contig35_10837_1, S_ischiensis_contig1_79_1, S_ischiensis_contig3_9234_1, S_ischiensis_contig8_19644_1, S_ischiensis_contig15_3904_1, S_ischiensis_contig41_12495_1, S_ischiensis_contig95_21057_1, S_ischiensis_contig95_21058_1, S_ischiensis_contig95_21056_1, S_ischiensis_contig3_9239_1, S_ischiensis_contig3_9237_1

Subsystem: glycogen biosynthesis III (from alpha-maltose 1-phosphate)